A KEGG organism pathway
Organism: Collimonas fungivorans (Prokaryotes > Bacteria > Betaproteobacteria > Collimonas)
Derived from the reference map by orthology, which does not show that the pathway is active here.

## Reactions
  1D-myo-Inositol 3-phosphate => myo-Inositol. 1D-myo-Inositol 3-phosphate + H2O <=> myo-Inositol + Orthophosphate (R01187, EC 3.1.3.25). Catalysed by myo-inositol-1(or 4)-monophosphatase: suhB (CFU_2489).
  1-Phosphatidyl-D-myo-inositol => Inositol 1-phosphate. 1-Phosphatidyl-D-myo-inositol + H2O <=> Inositol 1-phosphate + 1,2-Diacyl-sn-glycerol (R03332, EC 3.1.4.3). Catalysed by phospholipase C: plcN (CFU_0674), plcN2 (CFU_3159), CFU_0341, CFU_0030.
  Inositol 1-phosphate => myo-Inositol. Inositol 1-phosphate + H2O <=> myo-Inositol + Orthophosphate (R01185, EC 3.1.3.25). Catalysed by myo-inositol-1(or 4)-monophosphatase: suhB.
  myo-Inositol <=> 2,4,6/3,5-Pentahydroxycyclohexanone. myo-Inositol + NAD+ <=> 2,4,6/3,5-Pentahydroxycyclohexanone + NADH + H+ (R01183, EC 1.1.1.18). Catalysed by myo-inositol 2-dehydrogenase / D-chiro-inositol 1-dehydrogenase: idhA (CFU_1934), CFU_1935.
  2,4,6/3,5-Pentahydroxycyclohexanone <=> 3D-3,5/4-Trihydroxycyclohexane-1,2-dione. 2,4,6/3,5-Pentahydroxycyclohexanone <=> 3D-3,5/4-Trihydroxycyclohexane-1,2-dione + H2O (R02782, EC 4.2.1.44). Catalysed by inosose dehydratase: iolE (CFU_1942).
  3D-3,5/4-Trihydroxycyclohexane-1,2-dione => 5-Deoxy-D-glucuronate. 3D-3,5/4-Trihydroxycyclohexane-1,2-dione + H2O <=> 5-Deoxy-D-glucuronate (R08603, EC 3.7.1.22). Catalysed by 3D-(3,5/4)-trihydroxycyclohexane-1,2-dione acylhydrolase (decyclizing): iolD (CFU_1941).
  5-Deoxy-D-glucuronate <=> 2-Deoxy-5-keto-D-gluconic acid (R08503, EC 5.3.1.30). Catalysed by 5-deoxy-glucuronate isomerase: iolB (CFU_1943).
  2-Deoxy-5-keto-D-gluconic acid => 2-Deoxy-5-keto-D-gluconic acid 6-phosphate. 2-Deoxy-5-keto-D-gluconic acid + ATP <=> 2-Deoxy-5-keto-D-gluconic acid 6-phosphate + ADP (R05661, EC 2.7.1.92). Catalysed by 5-dehydro-2-deoxygluconokinase: CFU_1940.
  3-Oxopropanoate => Acetyl-CoA. 3-Oxopropanoate + CoA + NAD+ <=> Acetyl-CoA + CO2 + NADH + H+ (R00705, EC 1.2.1.18, 1.2.1.27). Catalysed by malonate-semialdehyde dehydrogenase (acetylating) / methylmalonate-semialdehyde dehydrogenase: mmsA3 (CFU_4413), mmsA2 (CFU_2772), mmsA (CFU_0089).
  3-Oxopropanoate => Acetyl-CoA. 3-Oxopropanoate + CoA + NADP+ <=> Acetyl-CoA + CO2 + NADPH + H+ (R00706, EC 1.2.1.18). Catalysed by malonate-semialdehyde dehydrogenase (acetylating) / methylmalonate-semialdehyde dehydrogenase: mmsA3, mmsA2, mmsA.
  Glycerone phosphate => D-Glyceraldehyde 3-phosphate. D-Glyceraldehyde 3-phosphate <=> Glycerone phosphate (R01015, EC 5.3.1.1). Catalysed by triosephosphate isomerase (TIM): cbbJ (CFU_1589).
  myo-Inositol 4-phosphate => myo-Inositol. myo-Inositol 4-phosphate + H2O <=> myo-Inositol + Orthophosphate (R01186, EC 3.1.3.25). Catalysed by myo-inositol-1(or 4)-monophosphatase: suhB.
  1D-chiro-Inositol <=> 1-Keto-D-chiro-inositol. 1D-chiro-Inositol + NAD+ <=> 1-Keto-D-chiro-inositol + NADH + H+ (R09951, EC 1.1.1.369). Catalysed by myo-inositol 2-dehydrogenase / D-chiro-inositol 1-dehydrogenase: idhA, CFU_1935.

Name of this pathway: Inositol phosphate metabolism - Collimonas fungivorans
KEGG pathway cfu00562
Class: Metabolism > Carbohydrate metabolism
